Quorum sensing - Emergencia timonensis
KEGG pathway etm02024
Organism: Emergencia timonensis (Prokaryotes > Bacteria > Clostridia > Emergencia)
Genes are placed on KEGG's reference pathway by orthology. The organism may not use every step.
Class: Cellular Processes > Cellular community - prokaryotes

## Interactions and regulation (reference wiring, genes placed by orthology)
* Key: -> activation, -| inhibition, => induced expression, =| repressed expression, --- binding, -+- dissociation, ..> indirect effect, -/- lost interaction, ... state change.
* CE91St48_00960 [agrD] is linked to CE91St48_03450 [agrC] via AIP-1/AIP-2/AIP-3
* CE91St48_03450 [agrC] -> agrA (phosphorylation)
* agrA => agrA; CE91St48_03450 [agrC]; CE91St48_00960 [agrD]; agrB
* agrB is linked to CE91St48_03450 [agrC] via GBAP
* CE91St48_00180 [nisK] -> CE91St48_00170 [nisR] (phosphorylation)
* CE91St48_00170 [nisR] => CE91St48_00180 [nisK]; CE91St48_00170 [nisR]

## Genes
* kdpE (CE91St48_02620): DNA-binding response regulator [K07667]
* CE91St48_12490: aldolase [K08321; EC 2.3.1.245]
* CE91St48_35740: ABC transporter substrate-binding protein [K02055]
* CE91St48_35720: ABC transporter permease [K02053]
* potB (CE91St48_35730): ABC transporter permease [K02054]
* CE91St48_08130: branched-chain amino acid ABC transporter substrate-binding protein [K01999]
* aiiB (CE91St48_33730): N-acyl homoserine lactonase AiiB [K13075; EC 3.1.1.81]
* CE91St48_16940: long-chain-fatty-acid--CoA ligase [K01897; EC 6.2.1.3]
* CE91St48_31400: long-chain-fatty-acid--CoA ligase [K01897; EC 6.2.1.3]
* CE91St48_38670: hypothetical protein [K01897; EC 6.2.1.3]
* ribD (CE91St48_17000): riboflavin biosynthesis protein RibD [K11752; EC 3.5.4.26, 1.1.1.193]
* CE91St48_00960: hypothetical protein [K07800]
* agrB (CE91St48_00970): accessory gene regulator [K07813]
* CE91St48_03450: hypothetical protein [K07706; EC 2.7.13.3]
* agrA (CE91St48_03460): DNA-binding response regulator [K07707]
* CE91St48_06930: peptide ABC transporter substrate-binding protein [K15580]
* oppB_1 (CE91St48_06940): oligopeptide transport system permease protein OppB [K15581]
* oppC_1 (CE91St48_06950): diguanylate cyclase [K15582]
* oppD_1 (CE91St48_06960): oligopeptide transport ATP-binding protein OppD [K15583]
* CE91St48_38470: dipeptide/oligopeptide/nickel ABC transporter ATP-binding protein [K15583]
* oppF_1 (CE91St48_06970): ABC transporter ATP-binding protein [K10823]
* CE91St48_16270: diguanylate phosphodiesterase [K02035]
* oppA_2 (CE91St48_23480): glutathione ABC transporter substrate-binding protein [K02035]
* CE91St48_25370: diguanylate phosphodiesterase [K02035]
* CE91St48_26940: peptide ABC transporter substrate-binding protein [K02035]
* CE91St48_33520: twin-arginine translocation pathway signal protein [K02035]
* oppA_1 (CE91St48_13560): peptide ABC transporter substrate-binding protein [K02035]
* CE91St48_20040: ABC transporter substrate-binding protein [K02035]
* CE91St48_22160: diguanylate phosphodiesterase [K02035]
* CE91St48_30520: diguanylate phosphodiesterase [K02035]
* CE91St48_38500: peptide ABC transporter substrate-binding protein [K02035]
* CE91St48_38950: ABC transporter substrate-binding protein [K02035]
* CE91St48_16280: peptide ABC transporter permease [K02033]
* CE91St48_23500: glutathione ABC transporter permease [K02033]
* CE91St48_25410: peptide ABC transporter permease [K02033]
* CE91St48_26930: peptide ABC transporter permease [K02033]
* dppBf (CE91St48_33510): peptide ABC transporter permease [K02033]
* oppB_2 (CE91St48_13540): peptide ABC transporter permease [K02033]
* CE91St48_22150: peptide ABC transporter permease [K02033]
* CE91St48_30480: peptide ABC transporter permease [K02033]
* CE91St48_38490: peptide ABC transporter permease [K02033]
* CE91St48_38990: glutathione ABC transporter permease [K02033]
* CE91St48_16290: peptide ABC transporter permease [K02034]
* CE91St48_23490: peptide ABC transporter permease [K02034]
* CE91St48_25400: peptide ABC transporter permease [K02034]
* CE91St48_26920: peptide ABC transporter permease [K02034]
* dppCch3 (CE91St48_33500): cytochrome c550 [K02034]
* oppC_2 (CE91St48_13550): peptide ABC transporter permease [K02034]
* CE91St48_22140: peptide ABC transporter permease [K02034]
* CE91St48_30460: peptide ABC transporter permease [K02034]
* CE91St48_38480: ABC transporter permease [K02034]
* CE91St48_38980: glutathione ABC transporter permease GsiD [K02034]
* CE91St48_16300: dipeptide/oligopeptide/nickel ABC transporter ATP-binding protein [K02031]
* appD (CE91St48_23470): dipeptide/oligopeptide/nickel ABC transporter ATP-binding protein [K02031]
* CE91St48_25390: dipeptide/oligopeptide/nickel ABC transporter ATP-binding protein [K02031]
* oppD_2 (CE91St48_26910): peptide ABC transporter ATP-binding protein [K02031]
* CE91St48_33490: peptide ABC transporter ATP-binding protein [K02031]
* CE91St48_13570: peptide ABC transporter ATP-binding protein [K02031]
* CE91St48_22130: dipeptide/oligopeptide/nickel ABC transporter ATP-binding protein [K02031]
* CE91St48_30450: dipeptide/oligopeptide/nickel ABC transporter ATP-binding protein [K02031]
* CE91St48_38970: peptide ABC transporter ATP-binding protein [K02031]
* CE91St48_16310: ABC transporter ATP-binding protein [K02032]
* CE91St48_23460: ABC transporter ATP-binding protein [K02032]
* CE91St48_25380: ABC transporter ATP-binding protein [K02032]
* CE91St48_26900: ABC transporter ATP-binding protein [K02032]
* CE91St48_22120: ABC transporter ATP-binding protein [K02032]
* CE91St48_30440: ABC transporter ATP-binding protein [K02032]
* CE91St48_38960: ABC transporter ATP-binding protein [K02032]
* CE91St48_20000: protein translocase subunit SecDF [K12257]
* CE91St48_38170: hypothetical protein [K03073]
* secG (CE91St48_20750): preprotein translocase subunit SecG [K03075]
* secY (CE91St48_37340): protein translocase subunit SecY [K03076]
* CE91St48_20010: hypothetical protein [K03210]
* CE91St48_20610: hypothetical protein [K03070; EC 7.4.2.8]
* secA1 (CE91St48_38910): protein translocase subunit SecA 1 [K03070; EC 7.4.2.8]
* CE91St48_21460: hypothetical protein [K03110]
* ffh (CE91St48_15510): signal recognition particle protein [K03106; EC 3.6.5.4]
* spo0A (CE91St48_18970): stage 0 sporulation protein A [K07699]
* CE91St48_00180: two-component sensor histidine kinase [K20487; EC 2.7.13.3]
* CE91St48_00170: DNA-binding response regulator [K20488]
